Organism: Oryza sativa Japonica Group
Source: MapMan bin assignment (MapMan store resource 541)

Genes assigned to this bin (1):
- LOC4351951 (uncharacterized LOC4351951)

MapMan bin: Coenzyme metabolism > tetrapyrrole biosynthesis > protoporphyrin IX formation > coproporphyrinogen III oxidase activities > oxygen-independent coproporphyrinogen III oxidase (HemN)
Identifier: 7.12.4.2.2
Parent bin: Coenzyme metabolism > tetrapyrrole biosynthesis > protoporphyrin IX formation > coproporphyrinogen III oxidase activities
